S-adenosylmethioninamine biosynthesis in Tepidanaerobacter acetatoxydans Re1

Class: Amine and polyamine biosynthesis. Proteins placed by automatic annotation (unreviewed entries).

Sub-pathway: S-adenosylmethioninamine from S-adenosyl-L-methionine
Step 1 of 1: adenosylmethionine decarboxylase (EC 4.1.1.50). Genes: speH (TEPIRE1_1452, F4LUW0)
  S-adenosyl-L-methionine + H(+) = S-adenosyl 3-(methylsulfanyl)propylamine + CO2 [RHEA:15981]
